trehalose biosynthesis I

Organism: Oryza nivara
Source: OnivaraCyc enzyme list, placed on PMN pathways by enzyme name (computationally predicted pathway/genome database)

Reaction steps:
1. UDP-α-D-glucose + D-glucopyranose 6-phosphate => α,α-trehalose 6-phosphate + UDP + H+ (EC 2.4.1.15; TREHALOSE6PSYN-RXN)
   enzyme: trehalose-6-phosphate synthase, encoded by ONIVA01G35270, ONIVA01G34030, ONIVA06G01170, ONIVA05G23770, ONIVA05G23880, ONIVA12G13530, ONIVA05G04080, ONIVA11G06940, ONIVA11G06970, ONIVA11G06980, ONIVA09G10690, ONIVA09G07460, ONIVA09G08310, ONIVA08G17960, ONIVA08G15590, ONIVA02G37560
2. α,α-trehalose 6-phosphate + H2O => α,α-trehalose + phosphate (EC 3.1.3.12; TREHALOSEPHOSPHA-RXN)
   enzyme: trehalose-6-phosphate phosphatase, encoded by ONIVA01G35270, ONIVA02G29260, ONIVA06G16240, ONIVA06G08990, ONIVA01G34030, ONIVA06G01170, ONIVA12G08760, ONIVA05G23770, ONIVA12G04850, ONIVA04G28960, ONIVA10G20560, ONIVA10G17480, ONIVA04G19460, ONIVA04G17530, ONIVA09G07010, ONIVA09G07460, ONIVA09G08310, ONIVA08G15210, ONIVA08G15590, ONIVA03G21440, ONIVA07G12940, ONIVA02G37560, ONIVA02G34730

Genes (31): ONIVA01G35270, ONIVA01G34030, ONIVA06G01170, ONIVA05G23770, ONIVA05G23880, ONIVA12G13530, ONIVA05G04080, ONIVA11G06940, ONIVA11G06970, ONIVA11G06980, ONIVA09G10690, ONIVA09G07460, ONIVA09G08310, ONIVA08G17960, ONIVA08G15590, ONIVA02G37560, ONIVA02G29260, ONIVA06G16240, ONIVA06G08990, ONIVA12G08760, ONIVA12G04850, ONIVA04G28960, ONIVA10G20560, ONIVA10G17480, ONIVA04G19460, ONIVA04G17530, ONIVA09G07010, ONIVA08G15210, ONIVA03G21440, ONIVA07G12940, ONIVA02G34730

Identifier: TRESYN-PWY
Synonyms: trehalose biosynthesis
Pathway class: Trehalose Biosynthesis
Linked pathways: α,α-trehalose -> trehalose degradation II (cytosolic)
Evidence in the reference record: experimental

Summary (from the reference record of this pathway):
General Information: α,α-trehalose is a disaccharide widespread among microorganisms and invertebrates [PMID 4377836], where it plays a role in stress protection, particularly with regard to desiccation, freezing, and heat stress [PMID 2256682, 9302019]. Until recently, it was thought that plants did not produce trehalose. However, using GC-MS and NMR analysis, trehalose was shown to be produced in Arabidopsis [PMID 11520870]. In fact, an Arabidopsis mutant with a T-DNA insertion disrupting AtTPS1 is embryo lethal, indicating that trehalose synthesis plays an essential role in plants [PMID 11851922]. The biosynthesis pathway is the same for all species and comprises two steps: the formation of α,α-trehalose 6-phosphate from glucose and glucose 6-phosphate by a trehalose-6-phosphate synthase (TPS) and the conversion of this compound into trehalose by a trehalose-phosphatase (TPP). In Arabidopsis, a large number of genes were shown to be structurally related to both TPSs and TPPs [PMID 11701378], however, only a handful have been shown so far to possess those activities [PMID 11520870].
